Transport, Inner Membrane in Paracoccus saliphilus DSM 18447 (part 1 of 2)
Subsystem of EMBL GEMs Paracoccus saliphilus DSM 18447, a genome-scale metabolic model of Paracoccus saliphilus DSM 18447. It holds 138 reactions and 105 genes.
The model file names no subsystems; reactions are grouped by the subsystem or pathway that their identifiers have in BiGG, VMH, KEGG or MetaCyc, so a group may be only a fragment of its pathway.

1. 2-Acyl-sn-glycero-3-phosphatidate (n-C12:0) transporter via facilitated diffusion (periplasm) (2AGPA120tipp)
   2-dodecanoyl-sn-glycerol 3-phosphate [periplasm] -> 2-dodecanoyl-sn-glycerol 3-phosphate [cytosol]

2. 2-Acyl-sn-glycero-3-phosphatidate (n-C14:0) transporter via facilitated diffusion (periplasm) (2AGPA140tipp)
   2-tetradecanoyl-sn-glycerol 3-phosphate [periplasm] -> 2-tetradecanoyl-sn-glycerol 3-phosphate [cytosol]

3. 2-Acyl-sn-glycero-3-phosphatidate (n-C14:1) transporter via facilitated diffusion (periplasm) (2AGPA141tipp)
   2-tetradec-7-enoyl-sn-glycerol 3-phosphate [periplasm] -> 2-tetradec-7-enoyl-sn-glycerol 3-phosphate [cytosol]

4. 2-Acyl-sn-glycero-3-phosphatidate (n-C16:0) transporter via facilitated diffusion (periplasm) (2AGPA160tipp)
   2-hexadecanoyl-sn-glycerol 3-phosphate [periplasm] -> 2-hexadecanoyl-sn-glycerol 3-phosphate [cytosol]

5. 2-Acyl-sn-glycero-3-phosphatidate (n-C16:1) transporter via facilitated diffusion (periplasm) (2AGPA161tipp)
   2-hexadec-9-enoyl-sn-glycerol 3-phosphate [periplasm] -> 2-hexadec-9-enoyl-sn-glycerol 3-phosphate [cytosol]

6. 2-Acyl-sn-glycero-3-phosphatidate (n-C18:0) transporter via facilitated diffusion (periplasm) (2AGPA180tipp)
   2-octadecanoyl-sn-glycerol 3-phosphate [periplasm] -> 2-octadecanoyl-sn-glycerol 3-phosphate [cytosol]

7. 2-Acyl-sn-glycero-3-phosphatidate (n-C18:1) transporter via facilitated diffusion (periplasm) (2AGPA181tipp)
   2-octadec-11-enoyl-sn-glycerol 3-phosphate [periplasm] -> 2-octadec-11-enoyl-sn-glycerol 3-phosphate [cytosol]

8. 2-Acyl-sn-glycero-3-phosphoethanolamine (n-C12:0) transporter via facilitated diffusion (periplasm) (2AGPE120tipp)
   2-Acyl-sn-glycero-3-phosphoethanolamine (n-C12:0) [periplasm] -> 2-Acyl-sn-glycero-3-phosphoethanolamine (n-C12:0) [cytosol]

9. 2-Acyl-sn-glycero-3-phosphoethanolamine (n-C14:0) transporter via facilitated diffusion (periplasm) (2AGPE140tipp)
   2-Acyl-sn-glycero-3-phosphoethanolamine (n-C14:0) [periplasm] -> 2-Acyl-sn-glycero-3-phosphoethanolamine (n-C14:0) [cytosol]

10. 2-Acyl-sn-glycero-3-phosphoethanolamine (n-C14:1) transporter via facilitated diffusion (periplasm) (2AGPE141tipp)
   2-Acyl-sn-glycero-3-phosphoethanolamine (n-C14:1) [periplasm] -> 2-Acyl-sn-glycero-3-phosphoethanolamine (n-C14:1) [cytosol]

11. 2-Acyl-sn-glycero-3-phosphoethanolamine (n-C16:0) transporter via facilitated diffusion (periplasm) (2AGPE160tipp)
   2-Acyl-sn-glycero-3-phosphoethanolamine (n-C16:0) [periplasm] -> 2-Acyl-sn-glycero-3-phosphoethanolamine (n-C16:0) [cytosol]

12. 2-Acyl-sn-glycero-3-phosphoethanolamine (n-C16:1) transporter via facilitated diffusion (periplasm) (2AGPE161tipp)
   2-Acyl-sn-glycero-3-phosphoethanolamine (n-C16:1) [periplasm] -> 2-Acyl-sn-glycero-3-phosphoethanolamine (n-C16:1) [cytosol]

13. 2-Acyl-sn-glycero-3-phosphoethanolamine (n-C18:0) transporter via facilitated diffusion (periplasm) (2AGPE180tipp)
   2-Acyl-sn-glycero-3-phosphoethanolamine (n-C18:0) [periplasm] -> 2-Acyl-sn-glycero-3-phosphoethanolamine (n-C18:0) [cytosol]

14. 2-Acyl-sn-glycero-3-phosphoethanolamine (n-C18:1) transporter via facilitated diffusion (periplasm) (2AGPE181tipp)
   2-Acyl-sn-glycero-3-phosphoethanolamine (n-C18:1) [periplasm] -> 2-Acyl-sn-glycero-3-phosphoethanolamine (n-C18:1) [cytosol]

15. 2DHGLCNkt tpp (2DHGLCNkt_tpp)
   H+ [periplasm] + 2-Dehydro-D-gluconate [periplasm] -> H+ [cytosol] + 2-Dehydro-D-gluconate [cytosol]

16. DHCINM transport via diffusion   periplasm (34DHCINMtpp)
   3,4-Dihydroxy-trans-cinnamate [periplasm] <-> 3,4-Dihydroxy-trans-cinnamate [cytosol]

17. H+/Isovalerate symport (periplasm) (3MBt2pp)
   H+ [periplasm] + 3-Methylbutanoic acid [periplasm] -> H+ [cytosol] + 3-Methylbutanoic acid [cytosol]
   Genes: WP_076523373.1

18. Na+/Isovalerate symport (periplasm) (3MBt4pp)
   Sodium [periplasm] + 3-Methylbutanoic acid [periplasm] -> Sodium [cytosol] + 3-Methylbutanoic acid [cytosol]
   Genes: WP_076523373.1

19. 4-hydroxybenzoaldehyde transport in via proton symport  (periplasm) (4HBALDt2pp)
   H+ [periplasm] + 4-Hydroxybenzaldehyde [periplasm] -> H+ [cytosol] + 4-Hydroxybenzaldehyde [cytosol]

20. 4 hydroxyphenylacetate transport in via proton symport periplasm (4HOXPACt2pp)
   H+ [periplasm] + 4-Hydroxyphenylacetate [periplasm] -> H+ [cytosol] + 4-Hydroxyphenylacetate [cytosol]
   Genes: WP_076526835.1

21. Acetoacetate transport via proton symport  (periplasm) (ACACt2pp)
   Acetoacetate [periplasm] + H+ [periplasm] <-> Acetoacetate [cytosol] + H+ [cytosol]
   Genes: WP_076526155.1

22. Acetate reversible transport via proton symport (periplasm) (ACt2rpp)
   Acetate [periplasm] + H+ [periplasm] <-> Acetate [cytosol] + H+ [cytosol]
   Genes: WP_076523373.1

23. Na+/Acetate symport (periplasm) (ACt4pp)
   Acetate [periplasm] + Sodium [periplasm] <-> Acetate [cytosol] + Sodium [cytosol]
   Genes: WP_076523373.1

24. Adenine transport via proton symport (reversible) (periplasm) (ADEt2rpp)
   Adenine [periplasm] + H+ [periplasm] <-> Adenine [cytosol] + H+ [cytosol]
   Genes: WP_076525457.1

25. D-alanyl-D-alanine (DalaDala) transport via ABC system (periplasm) (ALAALAabcpp)
   ATP [cytosol] + H2O [cytosol] + D-Alanyl-D-alanine [periplasm] -> ADP [cytosol] + D-Alanyl-D-alanine [cytosol] + H+ [cytosol] + Phosphate [cytosol]
   Genes: (WP_076524830.1 and WP_076524832.1 and WP_076524834.1 and WP_076524836.1 and WP_076524838.1) or (WP_076527273.1 and WP_076527274.1 and WP_076527275.1 and WP_076527402.1 and WP_076527591.1) or (WP_076527273.1 and WP_076527274.1 and WP_076527275.1 and WP_076527591.1 and WP_084203235.1) or (WP_076527273.1 and WP_076527274.1 and WP_076527402.1 and WP_076527404.1 and WP_076527591.1) or (WP_076527273.1 and WP_076527274.1 and WP_076527402.1 and WP_076527591.1 and WP_076527593.1) or (WP_076527273.1 and WP_076527274.1 and WP_076527591.1 and WP_076527593.1 and WP_084203235.1)

26. Allantoin transport in via proton symport (periplasm) (ALLTNt2rpp)
   Allantoin [periplasm] + H+ [periplasm] <-> Allantoin [cytosol] + H+ [cytosol]
   Genes: WP_076529095.1

27. Arsenite transporter via sodium antiport (periplasm) (ASO3t4pp)
   Arsenite [cytosol] + Sodium [periplasm] -> Sodium [cytosol] + Arsenite [periplasm]
   Genes: WP_076522505.1

28. L-aspartate transport via ABC system (periplasm) (ASPabcpp), EC 3.6.3.21
   ATP [cytosol] + H2O [cytosol] + L-Aspartate [periplasm] -> ADP [cytosol] + L-Aspartate [cytosol] + H+ [cytosol] + Phosphate [cytosol]
   Genes: WP_076523897.1 and WP_076523898.1 and WP_076523900.1 and WP_076526651.1

29. Butanesulfonate transport via ABC system (periplasm) (BUTSO3abcpp)
   ATP [cytosol] + H2O [cytosol] + Butanesulfonate [periplasm] -> ADP [cytosol] + Butanesulfonate [cytosol] + H+ [cytosol] + Phosphate [cytosol]

30. Butyrate transport via proton symport, reversible (periplasm) (BUTt2rpp)
   Butyrate (n-C4:0) [periplasm] + H+ [periplasm] <-> Butyrate (n-C4:0) [cytosol] + H+ [cytosol]
   Genes: WP_076523373.1 or WP_076526155.1

31. Butyrate transport via sodium symport (periplasm) (BUTt4pp)
   Butyrate (n-C4:0) [periplasm] + Sodium [periplasm] -> Butyrate (n-C4:0) [cytosol] + Sodium [cytosol]
   Genes: WP_076523373.1

32. Benzaldehyde transport in via proton symport (periplasm) (BZALt2pp)
   H+ [periplasm] + Benzaldehyde [periplasm] -> H+ [cytosol] + Benzaldehyde [cytosol]

33. Benzoate transport in via proton symport (periplasm) (BZt1pp)
   H+ [periplasm] + Benzoate [periplasm] -> H+ [cytosol] + Benzoate [cytosol]
   Genes: WP_076522800.1

34. L-Cysteinylglycine (Cys-Gly) transport via ABC system (periplasm) (CGLYabcpp)
   ATP [cytosol] + H2O [cytosol] + Cys-Gly [periplasm] -> ADP [cytosol] + Cys-Gly [cytosol] + H+ [cytosol] + Phosphate [cytosol]
   Genes: WP_076524830.1 and WP_076524832.1 and WP_076524834.1 and WP_076524836.1 and WP_076524838.1

35. Choline transport via ABC system (periplasm) (CHLabcpp)
   ATP [cytosol] + H2O [cytosol] + Choline [periplasm] -> ADP [cytosol] + Choline [cytosol] + H+ [cytosol] + Phosphate [cytosol]
   Genes: (WP_076522275.1 and WP_076522276.1 and WP_076522277.1) or (WP_076522275.1 and WP_076522277.1 and WP_076522279.1) or (WP_076524786.1 and WP_076524788.1 and WP_076524790.1 and WP_076524792.1)

36. Choline transport via proton symport (periplasm) (CHLt2pp)
   Choline [periplasm] + H+ [periplasm] -> Choline [cytosol] + H+ [cytosol]
   Genes: WP_076527142.1 or WP_076527433.1

37. CO2 transporter via diffusion (periplasm) (CO2tpp)
   CO2 [periplasm] <-> CO2 [cytosol]
   Genes: none (spontaneous)

38. L-carnitine transport via ABC system (periplasm) (CRNabcpp)
   ATP [cytosol] + H2O [cytosol] + L-Carnitine [periplasm] -> ADP [cytosol] + L-Carnitine [cytosol] + H+ [cytosol] + Phosphate [cytosol]
   Genes: (WP_076522275.1 and WP_076522276.1 and WP_076522277.1) or (WP_076522275.1 and WP_076522277.1 and WP_076522279.1)

39. L-carnitine outward transport (H+ antiport) (CRNt2rpp)
   L-Carnitine [periplasm] + H+ [periplasm] <-> L-Carnitine [cytosol] + H+ [cytosol]

40. D-alanine transport in via proton symport (periplasm) (DALAt2pp)
   D-Alanine [periplasm] + H+ [periplasm] -> D-Alanine [cytosol] + H+ [cytosol]

41. D-arabinose transport via proton antiport (periplasm) (DARBt3ipp)
   H+ [periplasm] + D Arabinose [cytosol] -> H+ [cytosol] + D Arabinose [periplasm]
   Genes: WP_076528950.1 or WP_076528982.1

42. Ethanesulfonate transport via ABC system (periplasm) (ETHSO3abcpp)
   ATP [cytosol] + H2O [cytosol] + Ethanesulfonate [periplasm] -> ADP [cytosol] + Ethanesulfonate [cytosol] + H+ [cytosol] + Phosphate [cytosol]
   Genes: WP_076522565.1 and WP_076522567.1 and WP_084202796.1

43. Fatty-acid--CoA ligase (isobutanoate transport via vectoral Co-A coupling) (FACOAL40It2pp)
   ATP [cytosol] + Coenzyme A [cytosol] + H+ [periplasm] + Isobutyrate [periplasm] -> AMP [cytosol] + H+ [cytosol] + Diphosphate [cytosol] + Isobutyryl-CoA [cytosol]

44. Enterochelin transport2 via ABC system periplasm (FEENTER2tpp)
   ATP [cytosol] + Enterochelin [cytosol] + H2O [cytosol] -> ADP [cytosol] + H+ [cytosol] + Phosphate [cytosol] + Enterochelin [periplasm]
   Genes: WP_076526955.1

45. Ferulate transport via diffusion   periplasm (FERtpp)
   Ferulate [periplasm] <-> Ferulate [cytosol]

46. Sn-glycerol-3-phosphocholine transport via ABC system (periplasm) (G3PCabcpp)
   ATP [cytosol] + H2O [cytosol] + Sn-Glycero-3-phosphocholine [periplasm] -> ADP [cytosol] + Sn-Glycero-3-phosphocholine [cytosol] + H+ [cytosol] + Phosphate [cytosol]
   Genes: (WP_076522342.1 and WP_076522714.1 and WP_076522716.1 and WP_076522718.1) or (WP_076522712.1 and WP_076522714.1 and WP_076522716.1 and WP_076522718.1) or (WP_076522714.1 and WP_076522716.1 and WP_076522718.1 and WP_076528466.1)

47. Sn-glycerol-3-phosphoethanolamine transport via ABC system (periplasm) (G3PEabcpp)
   ATP [cytosol] + H2O [cytosol] + Sn-Glycero-3-phosphoethanolamine [periplasm] -> ADP [cytosol] + Sn-Glycero-3-phosphoethanolamine [cytosol] + H+ [cytosol] + Phosphate [cytosol]
   Genes: (WP_076522342.1 and WP_076522714.1 and WP_076522716.1 and WP_076522718.1) or (WP_076522712.1 and WP_076522714.1 and WP_076522716.1 and WP_076522718.1) or (WP_076522714.1 and WP_076522716.1 and WP_076522718.1 and WP_076528466.1)

48. Sn-glycerol-3-phosphoglycerol transport via ABC system (periplasm) (G3PGabcpp)
   ATP [cytosol] + H2O [cytosol] + Glycerophosphoglycerol [periplasm] -> ADP [cytosol] + Glycerophosphoglycerol [cytosol] + H+ [cytosol] + Phosphate [cytosol]
   Genes: (WP_076522342.1 and WP_076522714.1 and WP_076522716.1 and WP_076522718.1) or (WP_076522712.1 and WP_076522714.1 and WP_076522716.1 and WP_076522718.1) or (WP_076522714.1 and WP_076522716.1 and WP_076522718.1 and WP_076528466.1)

49. Sn-glycerol-3-phosphoethanolamine transport via ABC system (periplasm) (G3PIabcpp)
   ATP [cytosol] + H2O [cytosol] + Sn-Glycero-3-phospho-1-inositol [periplasm] -> ADP [cytosol] + Sn-Glycero-3-phospho-1-inositol [cytosol] + H+ [cytosol] + Phosphate [cytosol]
   Genes: (WP_076522342.1 and WP_076522714.1 and WP_076522716.1 and WP_076522718.1) or (WP_076522712.1 and WP_076522714.1 and WP_076522716.1 and WP_076522718.1) or (WP_076522714.1 and WP_076522716.1 and WP_076522718.1 and WP_076528466.1)

50. Sn-glycerol-3-phosphoserine transport via ABC system (periplasm) (G3PSabcpp)
   ATP [cytosol] + H2O [cytosol] + Glycerophosphoserine [periplasm] -> ADP [cytosol] + Glycerophosphoserine [cytosol] + H+ [cytosol] + Phosphate [cytosol]
   Genes: (WP_076522342.1 and WP_076522714.1 and WP_076522716.1 and WP_076522718.1) or (WP_076522712.1 and WP_076522714.1 and WP_076522716.1 and WP_076522718.1) or (WP_076522714.1 and WP_076522716.1 and WP_076522718.1 and WP_076528466.1)

51. D-galactose transport via ABC system (periplasm) (GALabcpp), EC 3.6.3.17
   ATP [cytosol] + H2O [cytosol] + D-Galactose [periplasm] -> ADP [cytosol] + D-Galactose [cytosol] + H+ [cytosol] + Phosphate [cytosol]
   Genes: (WP_076522323.1 and WP_076527623.1 and WP_076527625.1 and WP_076527629.1) or (WP_076527623.1 and WP_076527625.1 and WP_076527627.1 and WP_076527629.1)

52. D-galacturonate transport via proton symport, reversible (periplasm) (GALURt2rpp)
   D-Galacturonate [periplasm] + H+ [periplasm] <-> D-Galacturonate [cytosol] + H+ [cytosol]
   Genes: WP_076524764.1

53. D-glucose transport via ABC system (periplasm) (GLCabcpp), EC 3.6.3.17
   ATP [cytosol] + H2O [cytosol] + D-Glucose [periplasm] -> ADP [cytosol] + D-Glucose [cytosol] + H+ [cytosol] + Phosphate [cytosol]
   Genes: WP_076525377.1 and WP_076525379.1 and WP_076525381.1 and WP_076525507.1

54. D-glucuronate transport via proton symport, reversible (periplasm) (GLCURt2rpp)
   D-Glucuronate [periplasm] + H+ [periplasm] <-> D-Glucuronate [cytosol] + H+ [cytosol]
   Genes: WP_076524764.1

55. L-glutamate transport via ABC system (periplasm) (GLUabcpp), EC 3.6.3.21
   ATP [cytosol] + H2O [cytosol] + L-Glutamate [periplasm] -> ADP [cytosol] + L-Glutamate [cytosol] + H+ [cytosol] + Phosphate [cytosol]
   Genes: WP_076523897.1 and WP_076523898.1 and WP_076523900.1 and WP_076526651.1

56. Glycine betaine transport via ABC system (periplasm) (GLYBabcpp)
   ATP [cytosol] + H2O [cytosol] + Glycine betaine [periplasm] -> ADP [cytosol] + Glycine betaine [cytosol] + H+ [cytosol] + Phosphate [cytosol]
   Genes: (WP_076524790.1 and WP_076524792.1) or (WP_076522275.1 and WP_076522276.1 and WP_076522277.1) or (WP_076522275.1 and WP_076522277.1 and WP_076522279.1) or (WP_076523308.1 and WP_076523309.1 and WP_076523311.1) or (WP_076524786.1 and WP_076524788.1 and WP_076524790.1 and WP_076524792.1)

57. Sn-Glycerol 2-phosphate transport via ABC system (periplasm) (GLYC2Pabcpp)
   ATP [cytosol] + H2O [cytosol] + Glycerol 2-phosphate [periplasm] -> ADP [cytosol] + Glycerol 2-phosphate [cytosol] + H+ [cytosol] + Phosphate [cytosol]
   Genes: (WP_076522342.1 and WP_076522714.1 and WP_076522716.1 and WP_076522718.1) or (WP_076522712.1 and WP_076522714.1 and WP_076522716.1 and WP_076522718.1) or (WP_076522714.1 and WP_076522716.1 and WP_076522718.1 and WP_076528466.1)

58. Sn-Glycerol 3-phosphate transport via ABC system (periplasm) (GLYC3Pabcpp), EC 3.6.3.20
   ATP [cytosol] + H2O [cytosol] + Glycerol 3-phosphate [periplasm] -> ADP [cytosol] + Glycerol 3-phosphate [cytosol] + H+ [cytosol] + Phosphate [cytosol]
   Genes: (WP_076522342.1 and WP_076522714.1 and WP_076522716.1 and WP_076522718.1) or (WP_076522712.1 and WP_076522714.1 and WP_076522716.1 and WP_076522718.1) or (WP_076522714.1 and WP_076522716.1 and WP_076522718.1 and WP_076528466.1)

59. Glycerol transport via channel (periplasm) (GLYCtpp)
   Glycerol [cytosol] <-> Glycerol [periplasm]
   Genes: none (spontaneous)

60. H2O transport via diffusion (periplasm) (H2Otpp)
   H2O [periplasm] <-> H2O [cytosol]
   Genes: WP_076527121.1 (can also be spontaneous)

61. Hydrogen transport diffusion (periplasm) (H2tpp)
   H2 [periplasm] <-> H2 [cytosol]
   Genes: none (spontaneous)

62. Hexanoate transport via proton symport, reversible (periplasm) (HEXt2rpp)
   H+ [periplasm] + Hexanoate (n-C6:0) [periplasm] <-> H+ [cytosol] + Hexanoate (n-C6:0) [cytosol]
   Genes: WP_076526155.1

63. L-histidine transport via ABC system (periplasm) (HISabcpp), EC 3.6.3.21
   ATP [cytosol] + H2O [cytosol] + L-Histidine [periplasm] -> ADP [cytosol] + H+ [cytosol] + L-Histidine [cytosol] + Phosphate [cytosol]
   Genes: (WP_076523574.1 and WP_084203056.1) or (WP_076522401.1 and WP_076522402.1 and WP_076528473.1 and WP_076528475.1) or (WP_076522402.1 and WP_076528473.1 and WP_076528475.1 and WP_084203313.1) or (WP_076523897.1 and WP_076523898.1 and WP_076523900.1 and WP_076526651.1)

64. H+/K+ gastric/non-gastric P-ATPase and ABC ATPase (periplasm) (HKtpp), EC 3.6.3.12
   ATP [cytosol] + H2O [cytosol] + Potassium [periplasm] -> ADP [cytosol] + Potassium [cytosol] + Phosphate [cytosol] + H+ [periplasm]
   Genes: WP_076524076.1 and WP_076524078.1 and WP_076524080.1

65. L-isoleucine transport via ABC system (periplasm) (ILEabcpp)
   ATP [cytosol] + H2O [cytosol] + L-Isoleucine [periplasm] -> ADP [cytosol] + H+ [cytosol] + L-Isoleucine [cytosol] + Phosphate [cytosol]
   Genes: WP_076523897.1 and WP_076523898.1 and WP_076523900.1 and WP_076526651.1

66. Indole transport via proton symport, irreversible (periplasm) (INDOLEt2pp)
   H+ [cytosol] + Indole [cytosol] -> H+ [periplasm] + Indole [periplasm]
   Genes: WP_084203287.1 or (WP_076525279.1 and WP_076528121.1) or (WP_076528121.1 and WP_084203287.1) or (WP_076522551.1 and WP_076525279.1 and WP_076528121.1)

67. Isethionate transport via ABC system (periplasm) (ISETACabcpp)
   ATP [cytosol] + H2O [cytosol] + Isethionic acid [periplasm] -> ADP [cytosol] + H+ [cytosol] + Isethionic acid [cytosol] + Phosphate [cytosol]
   Genes: WP_076522565.1 and WP_076522567.1 and WP_084202796.1

68. KDO(2)-lipid IV A transport via ABC system (periplasm) (K2L4Aabcpp)
   ATP [cytosol] + H2O [cytosol] + KDO(2)-lipid IV(A) [cytosol] -> ADP [cytosol] + H+ [cytosol] + Phosphate [cytosol] + KDO(2)-lipid IV(A) [periplasm]
   Genes: WP_076522467.1 or WP_076526315.1 or WP_076526762.1

69. Lactose transport via proton aniport (periplasm) (LCTSt3ipp)
   Lactose [cytosol] + H+ [periplasm] -> H+ [cytosol] + Lactose [periplasm]
   Genes: WP_076528982.1

70. L-leucine transport via ABC system (periplasm) (LEUabcpp)
   ATP [cytosol] + H2O [cytosol] + L-Leucine [periplasm] -> ADP [cytosol] + H+ [cytosol] + L-Leucine [cytosol] + Phosphate [cytosol]
   Genes: (WP_076523547.1 and WP_076527003.1 and WP_076527317.1 and WP_084203242.1) or (WP_076523897.1 and WP_076523898.1 and WP_076523900.1 and WP_076526651.1)

71. Methanol reversible transport via diffusion (periplasm) (MEOHtrpp)
   Methanol [periplasm] <-> Methanol [cytosol]
   Genes: none (spontaneous)

72. L-methionine transport via ABC system (periplasm) (METabcpp)
   ATP [cytosol] + H2O [cytosol] + L-Methionine [periplasm] -> ADP [cytosol] + H+ [cytosol] + L-Methionine [cytosol] + Phosphate [cytosol]
   Genes: (WP_076524892.1 and WP_076529066.1) or (WP_076523897.1 and WP_076523898.1 and WP_076523900.1 and WP_076526651.1)

73. Methanesulfonate transport via ABC system (periplasm) (MSO3abcpp)
   ATP [cytosol] + H2O [cytosol] + Methanesulfonate [periplasm] -> ADP [cytosol] + H+ [cytosol] + Methanesulfonate [cytosol] + Phosphate [cytosol]
   Genes: WP_076522565.1 and WP_076522567.1 and WP_084202796.1